Oxidative phosphorylation in Rhodovulum bhavnagarense

Class: Energy metabolism. Proteins placed by automatic annotation (unreviewed entries).

Member: cytochrome-c oxidase (EC 7.1.1.9). Genes: EV663_108115 (A0A4R2RE03)
  4 Fe(II)-[cytochrome c] + O2 + 8 H(+)(in) = 4 Fe(III)-[cytochrome c] + 2 H2O + 4 H(+)(out) [RHEA:11436]
Other members. Genes: EV663_108118 (A0A4R2RFB3)
